EMBL GEMs Porphyrobacter sanguineus DSM 11032: Nucleotide Metabolism
Organism: Porphyrobacter sanguineus DSM 11032
3 reactions and 3 genes.
The model file names no subsystems; reactions are grouped by the subsystem or pathway that their identifiers have in BiGG, VMH, KEGG or MetaCyc, so a group may be only a fragment of its pathway.

- AMP + Inorganic triphosphate <-> ADP + Diphosphate in the cytosol. Adenylate kinase (Inorganic triphosphate) (EC 2.7.4.3), encoded by WP_072675080.1.
- ATP + Ammonium + UTP -> ADP + CTP + 2 H+ + Phosphate in the cytosol. CTP synthase  NH3 (EC 6.3.4.2), encoded by WP_072673604.1.
- H+ + H2O + 5-Methylcytosine <-> Ammonium + Thymine in the cytosol. 5-Methylcytosine aminohydrolase (EC 3.5.4.1), encoded by WP_072675273.1.